Sulfur relay system - Bifidobacterium dentium Bd1
KEGG pathway bde04122
Organism: Bifidobacterium dentium Bd1 (Prokaryotes > Bacteria > Actinomycetota > Bifidobacterium)
Genes are placed on KEGG's reference pathway by orthology. The organism may not use every step.
Class: Genetic Information Processing > Folding, sorting and degradation

## Interactions and regulation (reference wiring, genes placed by orthology)
  thiS activates thiF.

## Genes
  thiS (BDP_0149): thiamine biosynthesis protein ThiS [K03154]
  thiF (BDP_0148): thiamine biosynthesis protein ThiF [K03148; EC 2.7.7.73]
